Organism: Musa acuminata subsp. malaccensis. Proteins placed by automatic annotation (unreviewed entries).

Sub-pathway: L-glutamate 5-semialdehyde from L-glutamate
Step 2 of 2: glutamate-5-semialdehyde dehydrogenase (EC 1.2.1.41); glutamate 5-kinase (EC 2.7.2.11). Genes: Ma08_g02290 (A0A804K222), Ma10_g05880 (A0A804KT26)
  L-glutamate 5-semialdehyde + phosphate + NADP(+) = L-glutamyl 5-phosphate + NADPH + H(+) [RHEA:19541]
  L-glutamate + ATP = L-glutamyl 5-phosphate + ADP [RHEA:14877]

Sub-pathway: L-glutamate 5-semialdehyde from L-ornithine
Step 1 of 1: ornithine aminotransferase (EC 2.6.1.13). Genes: Ma10_g28800 (A0A804L1E7)
  a 2-oxocarboxylate + L-ornithine = L-glutamate 5-semialdehyde + an L-alpha-amino acid [RHEA:13877]

Sub-pathway: L-proline from L-glutamate 5-semialdehyde
Step 1 of 1: pyrroline-5-carboxylate reductase (EC 1.5.1.2). Genes: Ma11_g18670 (A0A804L9B3)
  L-proline + NADP(+) = (S)-1-pyrroline-5-carboxylate + NADPH + 2 H(+) [RHEA:14109]
  L-proline + NAD(+) = (S)-1-pyrroline-5-carboxylate + NADH + 2 H(+) [RHEA:14105]

Pathway: L-proline biosynthesis (amino-acid biosynthesis) in Musa acuminata subsp. malaccensis.
